Organism: Fusarium venenatum. Proteins placed by automatic annotation (unreviewed entries).

Member: molybdopterin synthase (EC 2.8.1.12). Genes: cnxH (A0A2L2T0A5)
  2 [molybdopterin-synthase sulfur-carrier protein]-C-terminal-Gly-aminoethanethioate + cyclic pyranopterin phosphate + H2O = molybdopterin + 2 [molybdopterin-synthase sulfur-carrier protein]-C-terminal Gly-Gly + 2 H(+) [RHEA:26333]
Member: molybdopterin molybdotransferase (EC 2.10.1.1); molybdopterin adenylyltransferase (EC 2.7.7.75). Genes: A0A2L2TD32
  adenylyl-molybdopterin + molybdate = Mo-molybdopterin + AMP + H(+) [RHEA:35047]
  molybdopterin + ATP + H(+) = adenylyl-molybdopterin + diphosphate [RHEA:31331]
Member: molybdopterin-synthase adenylyltransferase (EC 2.7.7.80); molybdopterin synthase sulfurtransferase (EC 2.8.1.11). Genes: uba4 (A0A2L2TK06)
  [molybdopterin-synthase sulfur-carrier protein]-C-terminal Gly-Gly + ATP + H(+) = [molybdopterin-synthase sulfur-carrier protein]-C-terminal Gly-Gly-AMP + diphosphate [RHEA:43616]
  [molybdopterin-synthase sulfur-carrier protein]-C-terminal Gly-Gly-AMP + S-sulfanyl-L-cysteinyl-[cysteine desulfurase] + AH2 = [molybdopterin-synthase sulfur-carrier protein]-C-terminal-Gly-aminoethanethioate + L-cysteinyl-[cysteine desulfurase] + A + AMP + 2 H(+) [RHEA:48612]
Member: cyclic pyranopterin monophosphate synthase (EC 4.6.1.17); GTP 3',8-cyclase (EC 4.1.99.22). Genes: A0A2L2SNB0
  (8S)-3',8-cyclo-7,8-dihydroguanosine 5'-triphosphate = cyclic pyranopterin phosphate + diphosphate [RHEA:49580]
  GTP + AH2 + S-adenosyl-L-methionine = (8S)-3',8-cyclo-7,8-dihydroguanosine 5'-triphosphate + 5'-deoxyadenosine + L-methionine + A + H(+) [RHEA:49576]
Other members. Genes: cnxG (A0A2L2TNV3)

Pathway: molybdopterin biosynthesis (cofactor biosynthesis) in Fusarium venenatum.
